Acetyl-CoA biosynthesis in Nonomuraea phyllanthi

Class: Metabolic intermediate biosynthesis. Proteins placed by automatic annotation (unreviewed entries).

Sub-pathway: acetyl-CoA from acetate
Step 1 of 2: acetate kinase (EC 2.7.2.1). Genes: ackA (FH608_037950, A0A5C4VQM3), ackA (FH608_015660, A0A5C4WKR3)
  acetate + ATP = acetyl phosphate + ADP [RHEA:11352]
Step 2 of 2: phosphate acetyltransferase (EC 2.3.1.8). Genes: FH608_015665 (A0A5C4WKW0)
  acetyl-CoA + phosphate = acetyl phosphate + CoA [RHEA:19521]
